MapMan bin: Solute transport > carrier-mediated transport > APC superfamily > SulP family > molybdate transporter (MOT)
Species: Tripterygium wilfordii
Database: MapMan bin assignment (PLAZA 5.0)
Identifier: 24.2.3.1.2
Parent bin: Solute transport > carrier-mediated transport > APC superfamily > SulP family

Genes assigned to this bin (2):
- TWI12G0048
- TWI34G0774
